A KEGG organism pathway
Organism: Bubalus kerabau (carabao) (Eukaryotes > Animals > Mammals > Artiodactyla)
Derived from the reference map by orthology, which does not show that the pathway is active here.
Only part of this genome's gene assignments is listed here.

Interactions and regulation (reference wiring, genes placed by orthology):
* Key: -> activation, -| inhibition, => induced expression, =| repressed expression, --- binding, -+- dissociation, ..> indirect effect, -/- lost interaction, ... state change.
* F7 -> Coagulation factor VIIa
* C3 -> Complement C3(H2O)
* the complex of Complement C3(H2O) + CFD -> Complement C3(H2O)/Complement factor Bb
* Complement C3(H2O)/Complement factor Bb -> C3
* C3 -> Complement component 3b
* SERPINC1/129633604 [SERPINA5] -| Coagulation factor IXa
* the complex of VWF + F8 -> Coagulation factor VIIIa
* SERPINC1/SERPING1 -| Coagulation factor XIa; Coagulation factor XIIa; Plasma kallikrein
* Coagulation factor XIIa -> F11; KLKB1
* F11 -> Coagulation factor XIa
* Coagulation factor XIa -> F9
* F9 -> Coagulation factor IXa
* KLKB1 -> Plasma kallikrein
* Plasma kallikrein -> F12
* F12 -> Coagulation factor XIIa
* Bradykinin -> BDKRB1/BDKRB2
* SERPING1 -| C1QA group (C1QA, C1QB, C1R, C1S); MASP1/MASP2
* C1QA group -> 129645767 [C4]/129645768 [C4]; C2
* 129645767 [C4]/129645768 [C4] -> Complement component 4b/Complement component 2a
* Complement component 4b/Complement component 2a -> C3
* C3 -> C3a anaphylatoxin
* C3a anaphylatoxin -> C3AR1
* C2 -> Complement component 4b/Complement component 2a
* MASP1/MASP2 -> 129645767 [C4]/129645768 [C4]; C2
* CFD -> the complex of Complement C3(H2O) + CFB
* TFPI -| Coagulation factor VIIa; Coagulation factor Xa
* the complex of Coagulation factor Xa + Coagulation factor Va -> F2
* F2 -> Thrombin
* Thrombin -> FGA/FGB/FGG; F13A1/F13B; F2R; F2RL2/F2RL3; CPB2; C3; C5
* C5 -> Complement component 5b; C5a anaphylatoxin
* C5a anaphylatoxin -> C5AR1
* F13A1/F13B -> Coagulation factor XIIIa
* CPB2 -| Plasmin
* Plasmin -> C3; C5
* FGA/FGB/FGG -> Fibrin
* F5 -> Coagulation factor Va
* 129633604 [SERPINA5] -| APC
* APC -| SERPINE1/SERPINE2/129633604 [SERPINA5]
* APC -> F2R
* SERPINE1/SERPINE2/129633604 [SERPINA5] -| PLAT; PLAU
* PLAU -> PLAUR
* the complex of Complement component 3b + CFD -> Complement component 3b/Complement factor Bb
* Complement component 3b/Complement factor Bb -> C3
* CFD -> the complex of Complement component 3b + CFB
* SERPINC1/129633604 [SERPINA5] -| Coagulation factor Xa
* the complex of Thrombin + THBD + PROCR -> PROC
* PROC -> APC
* the complex of APC + PROS1 -| Coagulation factor Va; Coagulation factor VIIIa
* A2M -| PLAU
* SERPINA1/SERPING1 -| PLAU
* the complex of C4BPA + CFI -> Complement component 4b
* Complement component 4b/Complement component 2a/Complement component 3b -> C5
* Complement component 3b/Complement factor Bb -> C5
* the complex of CFI + 129652806 [CFH] -> Complement component 3b
* Complement component 3b -> VSIG4
* SERPINC1/SERPINE2/129633604 [SERPINA5] -| Thrombin
* A2M -| Thrombin
* A2M -| Plasmin
* SERPINA1/SERPINE2/SERPING1 -| Plasmin
* CD59 -| Complement component 5b
* CFI -> Complement iC3b
* Complement iC3b -> VSIG4; CR2; ITGAM/ITGB2; ITGAX/ITGB2
* Complement component 3d -> CR2
* 129649856 [CLU] -| Complement component 5b
* VTN -| the complex of C6 group (C6, C7, C8A, C8B, C8G, C9) + Complement component 5b

Genes:
* CPB2 (129624329): carboxypeptidase B2 [K01300; EC 3.4.17.20]
* F2 (129627634): coagulation factor II (thrombin) [K01313; EC 3.4.21.5]
* F7 (129624214): coagulation factor VII [K01320; EC 3.4.21.21]
* F9 (129639113): coagulation factor IX (Christmas factor) [K01321; EC 3.4.21.22]
* F11 (129644643): coagulation factor XI [K01323; EC 3.4.21.27]
* KLKB1 (129644644): plasma kallikrein [K01324; EC 3.4.21.34]
* F12 (129642139): coagulation factor XII (Hageman factor) [K01328; EC 3.4.21.38]
* C1R (129641359): complement component 1, r subcomponent [K01330; EC 3.4.21.41]
* C1S (129641358): complement component 1, s subcomponent [K01331; EC 3.4.21.42]
* C2 (129645756): complement component 2 [K01332; EC 3.4.21.43]
* CFI (129657610): complement factor I [K01333; EC 3.4.21.45]
* CFD (129631674): complement factor D [K01334; EC 3.4.21.46]
* CFB (129645760): complement factor B [K01335; EC 3.4.21.47]
* PLAT (129642974): tissue plasminogen activator [K01343; EC 3.4.21.68]
* PROC (129647667): protein C (activated) [K01344; EC 3.4.21.69]
* PLAU (129620478): urokinase plasminogen activator [K01348; EC 3.4.21.73]
* F8 (129638979): coagulation factor VIII [K03899]
* VWF (129643794): von Willebrand factor [K03900]
* F3 (129655101): coagulation factor III (tissue factor) [K03901]
* F5 (129654273): coagulation factor V (labile factor) [K03902]
* FGA (129630363): fibrinogen alpha chain [K03903]
* FGB (129630359): fibrinogen beta chain [K03904]
* FGG (129630362): fibrinogen gamma chain [K03905]
* F13B (129654328): coagulation factor XIII B polypeptide [K03906]
* THBD (129625585): thrombomodulin [K03907]
* PROS1 (129643420): protein S [K03908]
* TFPI (129647674): tissue factor pathway inhibitor [K03909]
* A2M (129644656): alpha-2-macroglobulin [K03910]
* SERPINC1 (129653229): antithrombin III [K03911]
* 129633604: protein C inhibitor [K03913]
* F2R (129620851): coagulation factor II (thrombin) receptor [K03914]
* BDKRB1 (129633950): bradykinin receptor B1 [K03915]
* BDKRB2 (129634239): bradykinin receptor B2 [K03916]
* F13A1 (129645396): coagulation factor XIII A1 polypeptide [K03917; EC 2.3.2.13]
* SERPINE1 (129637820): plasminogen activator inhibitor 1 [K03982]
* SERPINA1 (129634384): alpha-1-antitrypsin [K03984]
* PLAUR (129631667): plasminogen activator, urokinase receptor [K03985]
* C1QA (129647947): complement C1q subcomponent subunit A [K03986]
* C1QB (129647944): complement C1q subcomponent subunit B [K03987]
* 129645767: LOW QUALITY PROTEIN: complement C4-A-like [K03989]
* 129645768: complement C4-like [K03989]
* C3 (129626775): complement component 3 [K03990]
* MASP1 (129643729): mannan-binding lectin serine protease 1 [K03992; EC 3.4.21.-]
* MASP2 (129654279): mannan-binding lectin serine protease 2 [K03993; EC 3.4.21.104]
* C5 (129650727): complement component 5 [K03994]
* C6 (129633061): complement component 6 [K03995]
* C7 (129632879): complement component 7 [K03996]
* C8A (129656223): complement component 8 subunit alpha [K03997]
* C8B (129656222): complement component 8 subunit beta [K03998]
* C8G (129623756): complement component 8 subunit gamma [K03999]
* C9 (129633379): complement component 9 [K04000]
* SERPING1 (129627697): C1 inhibitor [K04001]
* C4BPA (129652801): complement component 4 binding protein alpha [K04002]
* 129652806: complement factor H [K04004]
* CD55 (129652803): decay accelerating factor [K04006]
* CD59 (129629294): CD59 antigen [K04008]
* C3AR1 (129644322): C3a anaphylatoxin chemotactic receptor [K04009]
* C5AR1 (129631930): C5a anaphylatoxin chemotactic receptor 1 [K04010]
* CR2 (129652805): complement receptor type 2 [K04012]
* F2RL2 (129620849): coagulation factor II (thrombin) receptor-like 2 [K04235]
* F2RL3 (129641924): coagulation factor II (thrombin) receptor-like 3 [K04236]
* VTN (129651375): vitronectin [K06251]
* ITGAM (129637773): integrin alpha M [K06461]
* ITGAX (129637774): integrin alpha X [K06462]
* ITGB2 (129644276): integrin beta 2 [K06464]
* PROCR (129625881): protein C receptor, endothelial (EPCR) [K06557]
* SERPINE2 (129646826): glia-derived nexin [K16643]
* 129649856: clusterin [K17252]
* VSIG4 (129638869): V-set and immunoglobulin domain-containing protein 4 [K19822]
* ADTRP (129645425): androgen-dependent TFPI-regulating protein [K29010]

Name of this pathway: Complement and coagulation cascades - Bubalus kerabau (carabao)
KEGG pathway bke04610
Class: Organismal Systems > Immune system
